Pathway: Tyrosine metabolism - Campylobacter showae
KEGG pathway csho00350
Organism: Campylobacter showae (Prokaryotes > Bacteria > Campylobacterota > Campylobacter)
Genes are placed on KEGG's reference pathway by orthology. The organism may not use every step.
Class: Metabolism > Amino acid metabolism

Reactions
* L-Tyrosine <=> 3-(4-Hydroxyphenyl)pyruvate. L-Tyrosine + 2-Oxoglutarate <=> 3-(4-Hydroxyphenyl)pyruvate + L-Glutamate (R00734, EC 2.6.1.1, 2.6.1.9). Catalysed by aspartate aminotransferase: aspB (CSHOW_1006); histidinol-phosphate aminotransferase: hisC (CSHOW_0268).

Compounds on the reference map, across all species
Pyruvate; Succinate; L-Tyrosine; Fumarate; Phenol; Acetoacetate; Succinate semialdehyde; 3,4-Dihydroxy-L-phenylalanine; Tyramine; Hydroquinone; Homogentisate; L-Noradrenaline; 2,5-Dihydroxybenzoate; 4-Hydroxyphenylacetate; L-Adrenaline; 4-Coumarate; Dopaquinone; 4-Maleylacetoacetate; 3,5-Diiodo-L-tyrosine; 4-Fumarylacetoacetate; 3,4-Dihydroxyphenylacetate; 3-(4-Hydroxyphenyl)pyruvate; Maleic acid; L-Dopachrome; Thyroxine; Rosmarinate; Maleylpyruvate; N-Methyltyramine; Triiodothyronine; 3-Fumarylpyruvate; 3-Iodo-L-tyrosine; 2-Oxohept-3-enedioate; 4-Chlorophenylacetate; Dopamine; 4-Hydroxyphenylacetaldehyde; (R)-3-(4-Hydroxyphenyl)lactate; 3,4-Dihydroxyphenylacetaldehyde; 3-(3,4-Dihydroxyphenyl)pyruvate; 5-Carboxy-2-oxohept-3-enedioate; 5,6-Dihydroxyindole-2-carboxylate; 5-Carboxymethyl-2-hydroxymuconate; 3-Amino-3-(4-hydroxyphenyl)propanoate; 2-Hydroxy-5-carboxymethylmuconate semialdehyde; 4-(L-Alanin-3-yl)-2-hydroxy-cis,cis-muconate 6-semialdehyde; 5-(L-Alanin-3-yl)-2-hydroxy-cis,cis-muconate 6-semialdehyde; 4-Hydroxyphenylacetyl-CoA; 2-Hydroxy-3-(4-hydroxyphenyl)propenoate; 3,4-Dihydroxyphenylethyleneglycol; 3,4-Dihydroxymandelaldehyde; 5,6-Dihydroxyindole; Indole-5,6-quinone; 3,4-Dihydroxymandelate; 3-Methoxy-4-hydroxyphenylacetaldehyde; Homovanillate; 3-Methoxy-4-hydroxyphenylglycolaldehyde; 3-Methoxy-4-hydroxymandelate; Gentisate aldehyde; 3-Methoxytyramine; L-Metanephrine; L-Normetanephrine; 3-Hydroxyphenylacetate; 3-Methoxy-4-hydroxyphenylethyleneglycol; 4-Hydroxyphenylacetylglutamic acid; p-Hydroxyphenylacetylglycine; 2-Hydroxyhepta-2,4-dienedioate; 2-Carboxy-2,3-dihydro-5,6-dihydroxyindole; 4-Hydroxyphenylethanol; Salidroside; Stizolobate; Stizolobinate; Hordenine; 2,4-Dihydroxyhept-2-enedioate; 3,4-Dihydroxyphenylpropanoate; Cysteinyldopa; Phaeomelanin; Eumelanin; 5,6-Indolequinone-2-carboxylic acid; (R)-3-(3,4-Dihydroxyphenyl)lactate; Atromentin

Related pathways
* Citrate cycle (TCA cycle); Phenylalanine metabolism; Phenylalanine, tyrosine and tryptophan biosynthesis; Pyruvate metabolism; Butanoate metabolism
